1,6-anhydro-N-acetylmuramate degradation in Candidatus Defluviicoccus seviourii

Class: Amino-sugar metabolism. Proteins placed by automatic annotation (unreviewed entries).

Member: anhydro-N-acetylmuramic acid kinase (EC 2.7.1.170). Genes: anmK (DF3PA_60110, A0A564WH24)
  1,6-anhydro-N-acetyl-beta-muramate + ATP + H2O = N-acetyl-D-muramate 6-phosphate + ADP + H(+) [RHEA:24952]
